Organism: Jeotgalibacillus malaysiensis. Proteins placed by automatic annotation (unreviewed entries).

Sub-pathway: L-ornithine and urea from L-arginine
Step 1 of 1: arginase (EC 3.5.3.1). Genes: JMA_01990 (A0A0B5AHF7)
  L-arginine + H2O = urea + L-ornithine [RHEA:20569]

Pathway: urea cycle (nitrogen metabolism) in Jeotgalibacillus malaysiensis.
